Ubiquinone biosynthesis in Lynx canadensis

Class: Cofactor biosynthesis. Proteins placed by automatic annotation (unreviewed entries).

Member: 4-hydroxybenzoate polyprenyltransferase (EC 2.5.1.39). Genes: COQ2 (A0A667G2H6)
  an all-trans-polyprenyl diphosphate + 4-hydroxybenzoate = a 4-hydroxy-3-(all-trans-polyprenyl)benzoate + diphosphate [RHEA:44504]
  all-trans-decaprenyl diphosphate + 4-hydroxybenzoate = 4-hydroxy-3-(all-trans-decaprenyl)benzoate + diphosphate [RHEA:44564]
  all-trans-nonaprenyl diphosphate + 4-hydroxybenzoate = 4-hydroxy-3-(all-trans-nonaprenyl)benzoate + diphosphate [RHEA:17709]
Member: 4-hydroxybenzoate polyprenyltransferase (EC 2.5.1.39). Genes: UBIAD1 (A0A667J6B8)
  all-trans-decaprenyl diphosphate + 4-hydroxybenzoate = 4-hydroxy-3-(all-trans-decaprenyl)benzoate + diphosphate [RHEA:44564]
  menadiol + (2E,6E,10E)-geranylgeranyl diphosphate = menaquinol-4 + diphosphate [RHEA:74083]
Member: 2-methoxy-6-polyprenyl-1,4-benzoquinol methylase (EC 2.1.1.201). Genes: COQ5 (A0A667IBS2)
  2-methoxy-6-(all-trans-decaprenyl)benzene-1,4-diol + S-adenosyl-L-methionine = 5-methoxy-2-methyl-3-(all-trans-decaprenyl)benzene-1,4-diol + S-adenosyl-L-homocysteine + H(+) [RHEA:44764]
Member: 3-demethoxyubiquinol 3-hydroxylase (EC 1.14.99.60). Genes: COQ7 (A0A667HF72)
  a 5-methoxy-2-methyl-3-(all-trans-polyprenyl)benzene-1,4-diol + AH2 + O2 = a 3-demethylubiquinol + A + H2O [RHEA:50908]
Member: 3-demethylubiquinol 3-O-methyltransferase (EC 2.1.1.64); polyprenyldihydroxybenzoate methyltransferase (EC 2.1.1.114). Genes: COQ3 (A0A667GP03)
  a 3-demethylubiquinone + S-adenosyl-L-methionine = a ubiquinone + S-adenosyl-L-homocysteine [RHEA:81215]
  3-demethylubiquinol-10 + S-adenosyl-L-methionine = ubiquinol-10 + S-adenosyl-L-homocysteine + H(+) [RHEA:44412]
  3,4-dihydroxy-5-(all-trans-decaprenyl)benzoate + S-adenosyl-L-methionine = 4-hydroxy-3-methoxy-5-(all-trans-decaprenyl)benzoate + S-adenosyl-L-homocysteine + H(+) [RHEA:44492]
Member: 4-hydroxy-3-polyprenylbenzoate 5-hydroxylase (EC 1.14.15.45); 2-methoxy-6-polyprenylphenol 4-hydroxylase (EC 1.14.15.46). Genes: COQ6 (A0A667G5M3)
  4-hydroxy-3-(all-trans-decaprenyl)benzoate + 2 reduced [2Fe-2S]-[ferredoxin] + O2 + 2 H(+) = 3,4-dihydroxy-5-(all-trans-decaprenyl)benzoate + 2 oxidized [2Fe-2S]-[ferredoxin] + H2O [RHEA:81259]
  2-methoxy-6-(all-trans-decaprenyl)phenol + 2 reduced [2Fe-2S]-[ferredoxin] + O2 + 2 H(+) = 2-methoxy-6-(all-trans-decaprenyl)benzene-1,4-diol + 2 oxidized [2Fe-2S]-[ferredoxin] + H2O [RHEA:81295]
Member: 4-hydroxy-3-methoxy-5-polyprenylbenzoate decarboxylase (EC 4.1.1.130). Genes: COQ4 (A0A667HEJ6)
  4-hydroxy-3-methoxy-5-(all-trans-decaprenyl)benzoate + H(+) = 2-methoxy-6-(all-trans-decaprenyl)phenol + CO2 [RHEA:81275]
Other members. Genes: COQ8A (A0A667HRI8), COQ9 (A0A667I4Q4)
